Cellular respiration > pyruvate oxidation > mitochondrial pyruvate dehydrogenase complex > component E1 heterodimer > subunit alpha
Lolium perenne, MapMan bin assignment (PLAZA 5.0)

Identifier: 2.2.1.1.1
Parent bin: Cellular respiration > pyruvate oxidation > mitochondrial pyruvate dehydrogenase complex > component E1 heterodimer

Genes assigned to this bin (2):
- V3.Lp_chr6_0G15640
- V3.Lp_chr7_0.1G2544
